Organism: Setaria italica
Source: MapMan bin assignment (PLAZA 5.0)

Genes assigned to this bin (10):
Seita.1G272700, Seita.1G275400, Seita.4G004600, Seita.4G266800, Seita.4G288100, Seita.5G110700, Seita.6G055700, Seita.7G212900, Seita.9G113800, Seita.9G113900

MapMan bin: RNA biosynthesis > transcriptional regulation > MYB  transcription factor superfamily > transcription factor (REVEILLE)
Identifier: 15.5.2.4
Parent bin: RNA biosynthesis > transcriptional regulation > MYB  transcription factor superfamily
